Organism: Suricata suricatta. Proteins placed by automatic annotation (unreviewed entries).

Sub-pathway: dUMP from dCTP (dUTP route)
Step 2 of 2: dUTP diphosphatase (EC 3.6.1.23). Genes: DUT (A0A673TPP5)
  dUTP + H2O = dUMP + diphosphate + H(+) [RHEA:10248]

Pathway: dUMP biosynthesis (pyrimidine metabolism) in Suricata suricatta.
